Organism: Acetobacterium woodii DSM 1030, genome GCF_000247605.1 (Clostridia); 10 of 12 orthologous groups of one pathway present.

- AtpA, FoF1-type ATP synthase, alpha subunit (COG0056; EC 7.1.2.2): AWO_RS01155 (WP_014354633.1, 502 aa)
- AtpD, FoF1-type ATP synthase, beta subunit (COG0055; EC 7.1.2.2): AWO_RS01165 (WP_014354635.1, 466 aa)
- AtpG, FoF1-type ATP synthase, gamma subunit (COG0224; EC 7.1.2.2): AWO_RS01160 (WP_014354634.1, 302 aa)
- AtpH, FoF1-type ATP synthase, delta subunit (COG0712; EC 7.1.2.2): AWO_RS01150 (WP_014354632.1, 180 aa)
- AtpC, FoF1-type ATP synthase, epsilon subunit (COG0355; EC 7.1.2.2): AWO_RS01170 (WP_014354636.1, 133 aa)
- AtpB, FoF1-type ATP synthase, membrane subunit a (COG0356; EC 7.1.2.2): AWO_RS01125 (WP_014354628.1, 221 aa)
- AtpF, FoF1-type ATP synthase, membrane subunit b or b' (COG0711; EC 7.1.2.2): AWO_RS01145 (WP_014354631.1, 169 aa)
- AtpE, FoF1-type ATP synthase, membrane subunit c/Archaeal/vacuolar-type H+-ATPase, subunit K (COG0636; EC 7.1.2.2): AWO_RS01135 (WP_014354630.1, 82 aa), AWO_RS12320 (WP_041668898.1, 145 aa), AWO_RS19815 (WP_242825093.1, 70 aa)
- AtpZ, FoF1-type ATP synthase AtpZ/Atp1/AtpQ subunit, putative Ca2+/Mg2+ transporter (COG5336; EC 7.1.2.2): AWO_RS15685 (WP_052307103.1, 290 aa)
- AtpR, Na+-translocating membrane ATPase (N-ATPase) assembly subunit AtpR (COG5757; EC 7.1.2.2): AWO_RS01120 (WP_014354627.1, 133 aa)
Not found in this genome: AtpI (COG3312), Atp1 (COG5756)

Pathway or system: FoF1-type ATP synthase.
